Organism: Streptomyces corynorhini. Proteins placed by automatic annotation (unreviewed entries).

Member: coproporphyrinogen III oxidase (coproporphyrin-forming) (EC 1.3.3.15). Genes: hemG (DVH02_16000, A0A370BBJ2)
  coproporphyrinogen III + 3 O2 = coproporphyrin III + 3 H2O2 [RHEA:43436]
Member: coproporphyrin ferrochelatase (EC 4.99.1.9). Genes: cpfC (DVH02_00525, A0A370BIF0)
  Fe-coproporphyrin III + 2 H(+) = coproporphyrin III + Fe(2+) [RHEA:49572]

Pathway: protoheme biosynthesis (porphyrin-containing compound metabolism) in Streptomyces corynorhini.
